Organism: Streptomyces liangshanensis. Proteins placed by automatic annotation (unreviewed entries).

Sub-pathway: 4-amino-2-methyl-5-diphosphomethylpyrimidine from 5-amino-1-(5-phospho-D-ribosyl)imidazole
Step 2 of 3: hydroxymethylpyrimidine kinase (EC 2.7.1.49); phosphooxymethylpyrimidine kinase (EC 2.7.4.7). Genes: thiD (HA039_09200, A0A6G9GWN9)
  4-amino-5-hydroxymethyl-2-methylpyrimidine + ATP = 4-amino-2-methyl-5-(phosphooxymethyl)pyrimidine + ADP + H(+) [RHEA:23096]
  4-amino-2-methyl-5-(phosphooxymethyl)pyrimidine + ATP = 4-amino-2-methyl-5-(diphosphooxymethyl)pyrimidine + ADP [RHEA:19893]

Sub-pathway: thiamine phosphate from 4-amino-2-methyl-5-diphosphomethylpyrimidine and 4-methyl-5-(2-phosphoethyl)-thiazole
Step 1 of 1: thiamine phosphate synthase (EC 2.5.1.3). Genes: thiE (HA039_25545, A0A6G9H3T3)
  2-(2-carboxy-4-methylthiazol-5-yl)ethyl phosphate + 4-amino-2-methyl-5-(diphosphooxymethyl)pyrimidine + 2 H(+) = thiamine phosphate + CO2 + diphosphate [RHEA:47848]
  2-[(2R,5Z)-2-carboxy-4-methylthiazol-5(2H)-ylidene]ethyl phosphate + 4-amino-2-methyl-5-(diphosphooxymethyl)pyrimidine + 2 H(+) = thiamine phosphate + CO2 + diphosphate [RHEA:47844]
  4-methyl-5-(2-phosphooxyethyl)-thiazole + 4-amino-2-methyl-5-(diphosphooxymethyl)pyrimidine + H(+) = thiamine phosphate + diphosphate [RHEA:22328]

Sub-pathway: thiamine diphosphate from thiamine phosphate
Step 1 of 1: thiamine-phosphate kinase (EC 2.7.4.16). Genes: thiL (HA039_09205, A0A6G9GW84)
  thiamine phosphate + ATP = thiamine diphosphate + ADP [RHEA:15913]

Not placed at a step:
Member: glycine oxidase (EC 1.4.3.19). Genes: thiO (HA039_25525, A0A6G9H4H5)
  glycine + O2 + H2O = glyoxylate + H2O2 + NH4(+) [RHEA:11532]
Member: phosphomethylpyrimidine synthase (EC 4.1.99.17). Genes: thiC (HA039_17320, A0A6G9GZY7)
  5-amino-1-(5-phospho-beta-D-ribosyl)imidazole + S-adenosyl-L-methionine = 4-amino-2-methyl-5-(phosphooxymethyl)pyrimidine + CO + 5'-deoxyadenosine + formate + L-methionine + 3 H(+) [RHEA:24840]
Member: thiazole synthase (EC 2.8.1.10). Genes: thiG (HA039_25515, A0A6G9H3S1)
  [ThiS sulfur-carrier protein]-C-terminal-Gly-aminoethanethioate + 2-iminoacetate + 1-deoxy-D-xylulose 5-phosphate = [ThiS sulfur-carrier protein]-C-terminal Gly-Gly + 2-[(2R,5Z)-2-carboxy-4-methylthiazol-5(2H)-ylidene]ethyl phosphate + 2 H2O + H(+) [RHEA:26297]

Pathway: thiamine diphosphate biosynthesis (cofactor biosynthesis) in Streptomyces liangshanensis.
